LPS lipid A biosynthesis in Microbulbifer yueqingensis

Class: Bacterial outer membrane biogenesis. Proteins placed by automatic annotation (unreviewed entries).

Member: UDP-N-acetylglucosamine diphosphorylase (EC 2.7.7.23); glucosamine-1-phosphate N-acetyltransferase (EC 2.3.1.157). Genes: glmU (SAMN05216212_2337, A0A1G9BRB9)
  N-acetyl-alpha-D-glucosamine 1-phosphate + UTP + H(+) = UDP-N-acetyl-alpha-D-glucosamine + diphosphate [RHEA:13509]
  alpha-D-glucosamine 1-phosphate + acetyl-CoA = N-acetyl-alpha-D-glucosamine 1-phosphate + CoA + H(+) [RHEA:13725]
Member: UDP-3-O-(3-hydroxymyristoyl)glucosamine N-acyltransferase (EC 2.3.1.191). Genes: lpxD (SAMN05216212_0288, A0A1G8UXI8)
  a UDP-3-O-[(3R)-3-hydroxyacyl]-alpha-D-glucosamine + a (3R)-hydroxyacyl-[ACP] = a UDP-2-N,3-O-bis[(3R)-3-hydroxyacyl]-alpha-D-glucosamine + holo-[ACP] + H(+) [RHEA:53836]
Member: lipid-A-disaccharide synthase (EC 2.4.1.182). Genes: lpxB (SAMN05216212_0285, A0A1G8UUK2)
  a lipid X + a UDP-2-N,3-O-bis[(3R)-3-hydroxyacyl]-alpha-D-glucosamine = a lipid A disaccharide + UDP + H(+) [RHEA:67828]
